Integrated stress response (ISR) signaling pathway - Boudabousia tangfeifanii
KEGG pathway avu04156
Organism: Boudabousia tangfeifanii (Prokaryotes > Bacteria > Actinomycetota > Boudabousia)
Projected from a reference pathway through KEGG orthologs, so not all of it need apply to this organism.
Class: Cellular Processes > Cell growth and death

[Genes]
* BK816_01900: tRNA-Met [K14230]
* BK816_02810: tRNA-Met [K14230]
* BK816_05995: tRNA-Met [K14230]
* BK816_07475: molecular chaperone DnaK [K04043]
* BK816_06845: chaperonin GroL [K04077; EC 5.6.1.7]
